A KEGG organism pathway
Organism: Leptopilina heterotoma (Eukaryotes > Animals > Insects > Hymenoptera)
Derived from the reference map by orthology, which does not show that the pathway is active here.
Only part of this genome's gene assignments is listed here.

## Interactions and regulation (reference wiring, genes placed by orthology)
- Hrs binds TSG101.
- Tnpo-SR binds 122504646 [CPSF6_7].
- 122504646 [CPSF6_7] binds Tnpo-SR.
- Ran binds emb.
- Cdk9/122498981 [CDK9]/122507659 [CDK9] phosphorylates Nelf-A group (Nelf-A, NELF-B, TH1, Nelf-E) and spt4/Spt5.

## Genes
- Fur2 (122502460): furin-like protease 2 isoform X1 [K01349; EC 3.4.21.75]
- 122505755: furin-like protease 1 [K01349; EC 3.4.21.75]
- 122512283: furin-like protease 1, isoforms 1\/1-X\/2 isoform X1 [K01349; EC 3.4.21.75]
- 122498981: cyclin-dependent kinase 9-like [K02211; EC 2.7.11.22, 2.7.11.23]
- 122507659: cyclin-dependent kinase 9-like [K02211; EC 2.7.11.22, 2.7.11.23]
- Cdk9 (122511027): cyclin-dependent kinase 9 [K02211; EC 2.7.11.22, 2.7.11.23]
- 122512419: CREB-binding protein isoform X1 [K04498; EC 2.3.1.48]
- KAT2A (122500921): histone acetyltransferase KAT2A [K06062; EC 2.3.1.48]
- Ran (122506041): GTP-binding nuclear protein Ran [K07936]
- 122510745: putative peptidyl-prolyl cis-trans isomerase dodo [K09578; EC 5.2.1.8]
- Snr1 (122506233): SWI/SNF-related matrix-associated actin-dependent regulator of chromatin subfamily B member 1 [K11648]
- Hrs (122507378): hepatocyte growth factor-regulated tyrosine kinase substrate [K12182]
- TSG101 (122499496): tumor susceptibility gene 101 protein isoform X1 [K12183]
- shrb (122505561): charged multivesicular body protein 4b [K12194]
- Vps20 (122509118): charged multivesicular body protein 6 [K12195]
- Vps4 (122497794): vacuolar protein-sorting-associated protein 4 [K12196]
- ALiX (122511991): programmed cell death 6-interacting protein [K12200]
- emb (122505539): exportin-1 [K14290]
- 122504646: cleavage and polyadenylation specificity factor subunit 6/7 [K14398]
- spt4 (122504794): transcription elongation factor SPT4 [K15171]
- Spt5 (122498791): transcription elongation factor SPT5 [K15172]
- Nelf-A (122504500): negative elongation factor A [K15179]
- NELF-B (122505346): negative elongation factor B [K15180]
- TH1 (122508690): negative elongation factor D [K15181]
- Nelf-E (122512355): negative elongation factor E [K15182]
- Su(Tpl) (122506192): RNA polymerase II elongation factor Ell [K15183]
- Tnpo-SR (122499673): transportin-3 isoform X1 [K15436]
- BicD (122499084): protein bicaudal D [K18739]

Name of this pathway: Viral life cycle - HIV-1 - Leptopilina heterotoma
KEGG pathway lht03250
Class: Genetic Information Processing > Information processing in viruses
